# Taurine and hypotaurine metabolism - Drosophila serrata
KEGG pathway dsr00430
Organism: Drosophila serrata (Eukaryotes > Animals > Insects > Diptera)
Projected from a reference pathway through KEGG orthologs, so not all of it need apply to this organism.
Class: Metabolism > Metabolism of other amino acids

Reactions:
  L-Cysteine => 3-Sulfino-L-alanine. L-Cysteine + Oxygen <=> 3-Sulfino-L-alanine (R00893, EC 1.13.11.20). Catalysed by cysteine dioxygenase: 110189663.
  L-Cysteate => Taurine. L-Cysteate <=> Taurine + CO2 (R01682, EC 4.1.1.15, 4.1.1.29). Catalysed by glutamate decarboxylase: Gad1 (110178682); sulfinoalanine decarboxylase / aspartate 1-decarboxylase: 110184640, b (110185549).
  Taurine => 5-L-Glutamyl-taurine. (5-L-Glutamyl)-peptide + Taurine <=> Peptide + 5-L-Glutamyl-taurine (R01687, EC 2.3.2.2). Catalysed by gamma-glutamyltranspeptidase / glutathione hydrolase / leukotriene-C4 hydrolase: 110180440, 110180442, 110180628, 110181767, Ggt-1 (110182635).
  3-Sulfino-L-alanine => Hypotaurine. 3-Sulfino-L-alanine <=> Hypotaurine + CO2 (R02466, EC 4.1.1.15, 4.1.1.29). Catalysed by glutamate decarboxylase: Gad1; sulfinoalanine decarboxylase / aspartate 1-decarboxylase: 110184640, b.
  Cysteamine => Hypotaurine. Cysteamine + Oxygen <=> Hypotaurine (R02467, EC 1.13.11.19). Catalysed by cysteamine dioxygenase: 110189066.
